EMBL GEMs Deferribacter desulfuricans SSM1: 4 hydroxyphenylacetate catabolism
Organism: Deferribacter desulfuricans SSM1
4 reactions and 1 gene.
The model file names no subsystems; reactions are grouped by the subsystem or pathway that their identifiers have in BiGG, VMH, KEGG or MetaCyc, so a group may be only a fragment of its pathway.

1. 3 4 dihydroxyphenylacetate 2 3 dioxygenase (DHPDO), EC 1.13.11.15
   O2 + 3-4-Dihydroxyphenylacetate → H+ + 2-Hydroxy-5-carboxymethylmuconate-Semialdehyde  (cytosol)

2. 4 carboxy 2 hydroxymuconate 6 semialdehyde dehydrogenase (CMCMSAD), EC 1.2.1.60
   H2O + NAD+ + 2-Hydroxy-5-carboxymethylmuconate-Semialdehyde → 2 H+ + NADH + 5-Carboxymethyl-2-hydroxymuconate  (cytosol)

3. 5 carboxymethyl 2 hydroxymuconate delta isomerase (CMHMI), EC 5.3.3.10
   5-Carboxymethyl-2-hydroxymuconate → 5-Carboxy-2-oxohept-3-enedioate  (cytosol)

4. 5 carboxy 2 oxohept 3 enedioate decarboxylation (OPTCCL)
   H+ + 5-Carboxy-2-oxohept-3-enedioate → CO2 + 2-Hydroxyhepta-2-4-dienedioate  (cytosol)
   Genes: WP_013007062.1